One subsystem of EMBL GEMs Scytonema tolypothrichoides VB 61278, a genome-scale metabolic model of Scytonema tolypothrichoides VB 61278: 127 reactions and 61 genes.
The model file names no subsystems; reactions are grouped by the subsystem or pathway that their identifiers have in BiGG, VMH, KEGG or MetaCyc, so a group may be only a fragment of its pathway.

reaction | equation | compartment | EC | gene rule | PMID
1,2 diacylglycerol transport via flipping (periplasm to cytoplasm, n-C16:0) | 1,2-Diacyl-sn-glycerol (dihexadecanoyl, n-C16:0) [periplasm] => 1,2-Diacyl-sn-glycerol (dihexadecanoyl, n-C16:0) [cytosol] | several | - | - | -
1,2 diacylglycerol transport via flipping (periplasm to cytoplasm, n-C18:0) | 1,2-Diacyl-sn-glycerol (dioctadecanoyl, n-C18:0) [periplasm] => 1,2-Diacyl-sn-glycerol (dioctadecanoyl, n-C18:0) [cytosol] | several | - | - | -
1,2 diacylglycerol transport via flipping (periplasm to cytoplasm, n-C18:1) | 1,2-Diacyl-sn-glycerol (dioctadec-11-enoyl, n-C18:1) [periplasm] => 1,2-Diacyl-sn-glycerol (dioctadec-11-enoyl, n-C18:1) [cytosol] | several | - | - | -
(R)-Propane-1,2-diol facilitated transport (periplasm) | (R)-Propane-1,2-diol [periplasm] <=> (R)-Propane-1,2-diol [cytosol] | several | - | - | -
2-Acyl-sn-glycero-3-phosphatidate (n-C12:0) transporter via facilitated diffusion (periplasm) | 2-dodecanoyl-sn-glycerol 3-phosphate [periplasm] => 2-dodecanoyl-sn-glycerol 3-phosphate [cytosol] | several | - | - | -
2-Acyl-sn-glycero-3-phosphatidate (n-C14:0) transporter via facilitated diffusion (periplasm) | 2-tetradecanoyl-sn-glycerol 3-phosphate [periplasm] => 2-tetradecanoyl-sn-glycerol 3-phosphate [cytosol] | several | - | - | -
2-Acyl-sn-glycero-3-phosphoethanolamine (n-C12:0) transporter via facilitated diffusion (periplasm) | 2-Acyl-sn-glycero-3-phosphoethanolamine (n-C12:0) [periplasm] => 2-Acyl-sn-glycero-3-phosphoethanolamine (n-C12:0) [cytosol] | several | - | - | -
2-Acyl-sn-glycero-3-phosphoethanolamine (n-C14:0) transporter via facilitated diffusion (periplasm) | 2-Acyl-sn-glycero-3-phosphoethanolamine (n-C14:0) [periplasm] => 2-Acyl-sn-glycero-3-phosphoethanolamine (n-C14:0) [cytosol] | several | - | - | -
2-Acyl-sn-glycero-3-phosphoethanolamine (n-C14:1) transporter via facilitated diffusion (periplasm) | 2-Acyl-sn-glycero-3-phosphoethanolamine (n-C14:1) [periplasm] => 2-Acyl-sn-glycero-3-phosphoethanolamine (n-C14:1) [cytosol] | several | - | - | -
2-Acyl-sn-glycero-3-phosphoethanolamine (n-C16:0) transporter via facilitated diffusion (periplasm) | 2-Acyl-sn-glycero-3-phosphoethanolamine (n-C16:0) [periplasm] => 2-Acyl-sn-glycero-3-phosphoethanolamine (n-C16:0) [cytosol] | several | - | - | -
2-Acyl-sn-glycero-3-phosphoethanolamine (n-C18:0) transporter via facilitated diffusion (periplasm) | 2-Acyl-sn-glycero-3-phosphoethanolamine (n-C18:0) [periplasm] => 2-Acyl-sn-glycero-3-phosphoethanolamine (n-C18:0) [cytosol] | several | - | - | -
2-Acyl-sn-glycero-3-phosphoethanolamine (n-C18:1) transporter via facilitated diffusion (periplasm) | 2-Acyl-sn-glycero-3-phosphoethanolamine (n-C18:1) [periplasm] => 2-Acyl-sn-glycero-3-phosphoethanolamine (n-C18:1) [cytosol] | several | - | - | -
2-Acyl-sn-glycero-3-phosphoglycerol (n-C12:0) transporter via facilitated diffusion (periplasm) | 2-Acyl-sn-glycero-3-phosphoglycerol (n-C12:0) [periplasm] => 2-Acyl-sn-glycero-3-phosphoglycerol (n-C12:0) [cytosol] | several | - | - | -
2-Acyl-sn-glycero-3-phosphoglycerol (n-C14:0) transporter via facilitated diffusion (periplasm) | 2-Acyl-sn-glycero-3-phosphoglycerol (n-C14:0) [periplasm] => 2-Acyl-sn-glycero-3-phosphoglycerol (n-C14:0) [cytosol] | several | - | - | -
2-Acyl-sn-glycero-3-phosphoglycerol (n-C14:1) transporter via facilitated diffusion (periplasm) | 2-Acyl-sn-glycero-3-phosphoglycerol (n-C14:1) [periplasm] => 2-Acyl-sn-glycero-3-phosphoglycerol (n-C14:1) [cytosol] | several | - | - | -
2-Acyl-sn-glycero-3-phosphoglycerol (n-C16:0) transporter via facilitated diffusion (periplasm) | 2-Acyl-sn-glycero-3-phosphoglycerol (n-C16:0) [periplasm] => 2-Acyl-sn-glycero-3-phosphoglycerol (n-C16:0) [cytosol] | several | - | - | -
2-Acyl-sn-glycero-3-phosphoglycerol (n-C16:1) transporter via facilitated diffusion (periplasm) | 2-Acyl-sn-glycero-3-phosphoglycerol (n-C16:1) [periplasm] => 2-Acyl-sn-glycero-3-phosphoglycerol (n-C16:1) [cytosol] | several | - | - | -
2-Acyl-sn-glycero-3-phosphoglycerol (n-C18:0) transporter via facilitated diffusion (periplasm) | 2-Acyl-sn-glycero-3-phosphoglycerol (n-C18:0) [periplasm] => 2-Acyl-sn-glycero-3-phosphoglycerol (n-C18:0) [cytosol] | several | - | - | -
2-Acyl-sn-glycero-3-phosphoglycerol (n-C18:1) transporter via facilitated diffusion (periplasm) | 2-Acyl-sn-glycero-3-phosphoglycerol (n-C18:1) [periplasm] => 2-Acyl-sn-glycero-3-phosphoglycerol (n-C18:1) [cytosol] | several | - | - | -
2DHGLCNkt tpp | H+ [periplasm] + 2-Dehydro-D-gluconate [periplasm] => H+ [cytosol] + 2-Dehydro-D-gluconate [cytosol] | several | - | - | -
H+/Isovalerate symport (periplasm) | H+ [periplasm] + 3-Methylbutanoic acid [periplasm] => H+ [cytosol] + 3-Methylbutanoic acid [cytosol] | several | - | WP_048869460.1 | -
Na+/Isovalerate symport (periplasm) | Sodium [periplasm] + 3-Methylbutanoic acid [periplasm] => Sodium [cytosol] + 3-Methylbutanoic acid [cytosol] | several | - | WP_048869460.1 | -
4 hydroxyphenylacetate transport in via proton symport periplasm | H+ [periplasm] + 4-Hydroxyphenylacetate [periplasm] => H+ [cytosol] + 4-Hydroxyphenylacetate [cytosol] | several | - | - | -
5-Dehydro-D-gluconate transport via proton symport, reversible (periplasm) | 5-Dehydro-D-gluconate [periplasm] + H+ [periplasm] <=> 5-Dehydro-D-gluconate [cytosol] + H+ [cytosol] | several | - | - | -
Acetate reversible transport via proton symport (periplasm) | Acetate [periplasm] + H+ [periplasm] <=> Acetate [cytosol] + H+ [cytosol] | several | - | WP_048869460.1 | -
Na+/Acetate symport (periplasm) | Acetate [periplasm] + Sodium [periplasm] <=> Acetate [cytosol] + Sodium [cytosol] | several | - | WP_048869460.1 | -
L-alanine transport via ABC system (periplasm) | ATP [cytosol] + H2O [cytosol] + L-Alanine [periplasm] => ADP [cytosol] + L-Alanine [cytosol] + H+ [cytosol] + Phosphate [cytosol] | several | - | WP_048867528.1 and WP_048869152.1 and WP_048870623.1 and WP_048871311.1 and WP_048871312.1 | -
Arsenite transporter via sodium antiport (periplasm) | Arsenite [cytosol] + Sodium [periplasm] => Sodium [cytosol] + Arsenite [periplasm] | several | - | WP_048872284.1 | -
Arsenite efflux via ATP hydrolysis (periplasm) | Arsenite [cytosol] + ATP [cytosol] + H2O [cytosol] => ADP [cytosol] + H+ [cytosol] + Phosphate [cytosol] + Arsenite [periplasm] | several | 3.6.3.16 | WP_048871479.1 | -
L-aspartate transport via ABC system (periplasm) | ATP [cytosol] + H2O [cytosol] + L-Aspartate [periplasm] => ADP [cytosol] + L-Aspartate [cytosol] + H+ [cytosol] + Phosphate [cytosol] | several | 3.6.3.21 | WP_048866590.1 and WP_048866591.1 and WP_048866592.1 and WP_048866593.1 | -
Bicarbonate transport via ABC system (periplasm) | ATP [cytosol] + H2O [cytosol] + Bicarbonate [periplasm] => ADP [cytosol] + H+ [cytosol] + Bicarbonate [cytosol] + Phosphate [cytosol] | several | - | WP_048867403.1 and WP_048867404.1 and WP_048867405.1 and WP_048867897.1 | -
Butanesulfonate transport via ABC system (periplasm) | ATP [cytosol] + H2O [cytosol] + Butanesulfonate [periplasm] => ADP [cytosol] + Butanesulfonate [cytosol] + H+ [cytosol] + Phosphate [cytosol] | several | - | - | -
Butyrate transport via proton symport, reversible (periplasm) | Butyrate (n-C4:0) [periplasm] + H+ [periplasm] <=> Butyrate (n-C4:0) [cytosol] + H+ [cytosol] | several | - | WP_048869460.1 | -
Butyrate transport via sodium symport (periplasm) | Butyrate (n-C4:0) [periplasm] + Sodium [periplasm] => Butyrate (n-C4:0) [cytosol] + Sodium [cytosol] | several | - | WP_048869460.1 | -
Calcium transport via ABC system (periplasm) | ATP [cytosol] + H2O [cytosol] + Calcium [periplasm] => ADP [cytosol] + Calcium [cytosol] + H+ [cytosol] + Phosphate [cytosol] | several | 3.6.3.8 | WP_083554272.1 | -
Cadmium (Cd+2) transport out via proton antiport (periplasm) | Cadmium [cytosol] + H+ [periplasm] + Potassium [periplasm] => H+ [cytosol] + Potassium [cytosol] + Cadmium [periplasm] | several | - | WP_048869099.1 and WP_048870258.1 and WP_083554190.1 and WP_083554230.1 | -
L-Cysteinylglycine (Cys-Gly) transport via ABC system (periplasm) | ATP [cytosol] + H2O [cytosol] + Cys-Gly [periplasm] => ADP [cytosol] + Cys-Gly [cytosol] + H+ [cytosol] + Phosphate [cytosol] | several | - | - | -
CO2 transporter via diffusion (periplasm) | CO2 [periplasm] <=> CO2 [cytosol] | several | - | none (spontaneous) | -
Cobalt transport out via proton antiporter (periplasm) | Co2+ [cytosol] + H+ [periplasm] + Potassium [periplasm] => H+ [cytosol] + Potassium [cytosol] + Co2+ [periplasm] | several | - | WP_048869099.1 and WP_048870258.1 and WP_083554190.1 and WP_083554230.1 | -
L-carnitine transport via ABC system (periplasm) | ATP [cytosol] + H2O [cytosol] + L-Carnitine [periplasm] => ADP [cytosol] + L-Carnitine [cytosol] + H+ [cytosol] + Phosphate [cytosol] | several | - | WP_048866836.1 and WP_083553936.1 | -
L-carnitine outward transport (H+ antiport) | L-Carnitine [periplasm] + H+ [periplasm] <=> L-Carnitine [cytosol] + H+ [cytosol] | several | - | - | -
D-carnitine transport via ABC system (periplasm) | ATP [cytosol] + H2O [cytosol] + D-Carnitine [periplasm] => ADP [cytosol] + D-Carnitine [cytosol] + H+ [cytosol] + Phosphate [cytosol] | several | - | WP_048866836.1 and WP_083553936.1 | -
D-carnitine outward transport (H+ antiport) | D-Carnitine [periplasm] + H+ [periplasm] <=> D-Carnitine [cytosol] + H+ [cytosol] | several | - | - | -
Crotonobetaine transport via ABC system (periplasm) | ATP [cytosol] + H2O [cytosol] + Crotonobetaine [periplasm] => ADP [cytosol] + Crotonobetaine [cytosol] + H+ [cytosol] + Phosphate [cytosol] | several | - | WP_048866836.1 and WP_083553936.1 | -
Cronobetaine outward transport (H+ antiport) | Crotonobetaine [periplasm] + H+ [periplasm] <=> Crotonobetaine [cytosol] + H+ [cytosol] | several | - | - | -
Copper transport via ABC system (periplasm) | ATP [cytosol] + H2O [cytosol] + Cu2+ [periplasm] => ADP [cytosol] + Cu2+ [cytosol] + H+ [cytosol] + Phosphate [cytosol] | several | 3.6.3.4 | WP_048869011.1 | -
D-alanine transport in via proton symport (periplasm) | D-Alanine [periplasm] + H+ [periplasm] => D-Alanine [cytosol] + H+ [cytosol] | several | - | - | -
D-arabinose transport via proton symport (periplasm) | H+ [periplasm] + D Arabinose [periplasm] => H+ [cytosol] + D Arabinose [cytosol] | several | - | - | -
Ethanesulfonate transport via ABC system (periplasm) | ATP [cytosol] + H2O [cytosol] + Ethanesulfonate [periplasm] => ADP [cytosol] + Ethanesulfonate [cytosol] + H+ [cytosol] + Phosphate [cytosol] | several | - | WP_048869473.1 and WP_048869474.1 and WP_048869476.1 | -
Ethanol reversible transport via diffusion (periplasm) | Ethanol [periplasm] <=> Ethanol [cytosol] | several | - | none (spontaneous) | -
Fatty-acid--CoA ligase (isobutanoate transport via vectoral Co-A coupling) | ATP [cytosol] + CoA [cytosol] + H+ [periplasm] + Isobutyrate [periplasm] => AMP [cytosol] + H+ [cytosol] + Diphosphate [cytosol] + Isobutyryl-CoA [cytosol] | several | - | - | -
Iron (III) transport via ABC system (GTP) (periplasm) | GTP [cytosol] + H2O [cytosol] + Fe3+ [periplasm] => Fe3+ [cytosol] + GDP [cytosol] + H+ [cytosol] + Phosphate [cytosol] | several | - | WP_083554091.1 | -
Formamide transport | Formamide [cytosol] <=> Formamide [periplasm] | several | - | - | -
D-galactose transport in via proton symport (periplasm) | D-Galactose [periplasm] + H+ [periplasm] => D-Galactose [cytosol] + H+ [cytosol] | several | - | - | -
D-galacturonate transport via proton symport, reversible (periplasm) | D-Galacturonate [periplasm] + H+ [periplasm] <=> D-Galacturonate [cytosol] + H+ [cytosol] | several | - | - | -
L-glutamine transport via ABC system (periplasm) | ATP [cytosol] + H2O [cytosol] + L-Glutamine [periplasm] => ADP [cytosol] + L-Glutamine [cytosol] + H+ [cytosol] + Phosphate [cytosol] | several | 3.6.3.21 | (WP_048866600.1 and WP_048866602.1) or (WP_048867528.1 and WP_048869152.1 and WP_048870623.1 and WP_048871311.1 and WP_048871312.1) | -
L-glutamate transport via ABC system (periplasm) | ATP [cytosol] + H2O [cytosol] + L-Glutamate [periplasm] => ADP [cytosol] + L-Glutamate [cytosol] + H+ [cytosol] + Phosphate [cytosol] | several | 3.6.3.21 | WP_048866590.1 and WP_048866591.1 and WP_048866592.1 and WP_048866593.1 | -
Glycerol transport via channel (periplasm) | Glycerol [cytosol] <=> Glycerol [periplasm] | several | - | none (spontaneous) | -
Reduced glutathione via ABC system (periplasm) | ATP [cytosol] + H2O [cytosol] + Reduced glutathione [periplasm] => ADP [cytosol] + Reduced glutathione [cytosol] + H+ [cytosol] + Phosphate [cytosol] | several | - | (WP_048867841.1 and WP_048868909.1 and WP_048870237.1 and WP_048871098.1) or (WP_048868909.1 and WP_048870237.1 and WP_048871098.1 and WP_048872007.1) | -
Bicarbonate transport (Na/HCO3 cotransport periplasme) | Sodium [periplasm] + Bicarbonate [periplasm] => Bicarbonate [cytosol] + Sodium [cytosol] | several | - | WP_048866676.1 | -
H2O transport via diffusion (periplasm) | H2O [periplasm] <=> H2O [cytosol] | several | - | none (spontaneous) | -
Hydrogen transport diffusion (periplasm) | H2 [periplasm] <=> H2 [cytosol] | several | - | none (spontaneous) | -
Hexanoate transport via proton symport, reversible (periplasm) | H+ [periplasm] + Hexanoate (n-C6:0) [periplasm] <=> H+ [cytosol] + Hexanoate (n-C6:0) [cytosol] | several | - | - | -
L-histidine transport via ABC system (periplasm) | ATP [cytosol] + H2O [cytosol] + L-Histidine [periplasm] => ADP [cytosol] + H+ [cytosol] + L-Histidine [cytosol] + Phosphate [cytosol] | several | 3.6.3.21 | (WP_048866600.1 and WP_048866602.1) or (WP_048866590.1 and WP_048866591.1 and WP_048866592.1 and WP_048866593.1) or (WP_048867528.1 and WP_048869152.1 and WP_048870623.1 and WP_048871311.1 and WP_048871312.1) | -
L-histidine reversible transport via proton symport (periplasm) | H+ [periplasm] + L-Histidine [periplasm] <=> H+ [cytosol] + L-Histidine [cytosol] | several | - | - | -
3-(3-hydroxyphenyl)propionate transport via proton symport, reversible (periplasm) | 3-(3-hydroxy-phenyl)propionate [periplasm] + H+ [periplasm] <=> 3-(3-hydroxy-phenyl)propionate [cytosol] + H+ [cytosol] | several | - | WP_048868602.1 or WP_048869868.1 or WP_083553888.1 | -
Hypoxanthine transport (periplasm) | Hypoxanthine [periplasm] <=> Hypoxanthine [cytosol] | several | - | - | -
L-isoleucine transport via ABC system (periplasm) | ATP [cytosol] + H2O [cytosol] + L-Isoleucine [periplasm] => ADP [cytosol] + H+ [cytosol] + L-Isoleucine [cytosol] + Phosphate [cytosol] | several | - | WP_048866590.1 and WP_048866591.1 and WP_048866592.1 and WP_048866593.1 | -
Isethionate transport via ABC system (periplasm) | ATP [cytosol] + H2O [cytosol] + Isethionic acid [periplasm] => ADP [cytosol] + H+ [cytosol] + Isethionic acid [cytosol] + Phosphate [cytosol] | several | - | WP_048869473.1 and WP_048869474.1 and WP_048869476.1 | -
L-leucine transport via ABC system (periplasm) | ATP [cytosol] + H2O [cytosol] + L-Leucine [periplasm] => ADP [cytosol] + H+ [cytosol] + L-Leucine [cytosol] + Phosphate [cytosol] | several | - | (WP_048866590.1 and WP_048866591.1 and WP_048866592.1 and WP_048866593.1) or (WP_048867528.1 and WP_048869152.1 and WP_048870623.1 and WP_048871311.1 and WP_048871312.1) | -
Melibiose transport in via symport (periplasm) | H+ [periplasm] + Melibiose [periplasm] => H+ [cytosol] + Melibiose [cytosol] | several | - | WP_048868130.1 | -
Methanol reversible transport via diffusion (periplasm) | Methanol [periplasm] <=> Methanol [cytosol] | several | - | none (spontaneous) | -
L-methionine transport via ABC system (periplasm) | ATP [cytosol] + H2O [cytosol] + L-Methionine [periplasm] => ADP [cytosol] + H+ [cytosol] + L-Methionine [cytosol] + Phosphate [cytosol] | several | - | WP_048866590.1 and WP_048866591.1 and WP_048866592.1 and WP_048866593.1 | -
Manganese (Mn+2) transport in via proton symport (periplasm) | H+ [periplasm] + Mn2+ [periplasm] => H+ [cytosol] + Mn2+ [cytosol] | several | - | WP_048869919.1 and WP_048869920.1 and WP_048870179.1 | -
Methanesulfonate transport via ABC system (periplasm) | ATP [cytosol] + H2O [cytosol] + Methanesulfonate [periplasm] => ADP [cytosol] + H+ [cytosol] + Methanesulfonate [cytosol] + Phosphate [cytosol] | several | - | WP_048869473.1 and WP_048869474.1 and WP_048869476.1 | -
Nitrogen exchange, diffusion (periplasm) | Nitrogen [periplasm] <=> Nitrogen [cytosol] | several | - | - | -
Nickel transport out via antiport (periplasm) | Nickel [cytosol] + H+ [periplasm] + Potassium [periplasm] => H+ [cytosol] + Potassium [cytosol] + Nickel [periplasm] | several | - | WP_048869099.1 and WP_048870258.1 and WP_083554190.1 and WP_083554230.1 | -
Nitrate transport in via proton symport (periplasm) | H+ [periplasm] + Nitrate [periplasm] => H+ [cytosol] + Nitrate [cytosol] | several | - | - | -
Oxalate:Formate antiporter (periplasm) | Formate [cytosol] + Oxalate [periplasm] <=> Oxalate [cytosol] + Formate [periplasm] | several | - | - | -
Phosphatidate transport via ABC system (n-C12:0, periplasm) | ATP [cytosol] + H2O [cytosol] + 1,2-didodecanoyl-sn-glycerol 3-phosphate [cytosol] => ADP [cytosol] + H+ [cytosol] + Phosphate [cytosol] + 1,2-didodecanoyl-sn-glycerol 3-phosphate [periplasm] | several | - | WP_048866681.1 or WP_048868030.1 | -
Phosphatidate transport via ABC system (n-C14:0, periplasm) | ATP [cytosol] + H2O [cytosol] + 1,2-ditetradecanoyl-sn-glycerol 3-phosphate [cytosol] => ADP [cytosol] + H+ [cytosol] + Phosphate [cytosol] + 1,2-ditetradecanoyl-sn-glycerol 3-phosphate [periplasm] | several | - | WP_048866681.1 or WP_048868030.1 | -
Phosphatidate transport via ABC system (n-C16:0, periplasm) | ATP [cytosol] + H2O [cytosol] + 1,2-dihexadecanoyl-sn-glycerol 3-phosphate [cytosol] => ADP [cytosol] + H+ [cytosol] + Phosphate [cytosol] + 1,2-dihexadecanoyl-sn-glycerol 3-phosphate [periplasm] | several | - | WP_048866681.1 or WP_048868030.1 | -
Phosphatidate transport via ABC system (n-C18:1, periplasm) | ATP [cytosol] + H2O [cytosol] + 1,2-dioctadec-11-enoyl-sn-glycerol 3-phosphate [cytosol] => ADP [cytosol] + H+ [cytosol] + Phosphate [cytosol] + 1,2-dioctadec-11-enoyl-sn-glycerol 3-phosphate [periplasm] | several | - | WP_048866681.1 or WP_048868030.1 | -
Phenylacetic acid transport via sodium symport MSF | Sodium [periplasm] + Phenylacetic acid [periplasm] <=> Sodium [cytosol] + Phenylacetic acid [cytosol] | several | - | - | -
Phosphatidylethanolamine transport via ABC system (n-C12:0, periplasm) | ATP [cytosol] + H2O [cytosol] + Phosphatidylethanolamine (didodecanoyl, n-C12:0) [cytosol] => ADP [cytosol] + H+ [cytosol] + Phosphate [cytosol] + Phosphatidylethanolamine (didodecanoyl, n-C12:0) [periplasm] | several | - | WP_048866587.1 or WP_048866681.1 or WP_048868030.1 | -
Phosphatidylethanolamine transport via ABC system (n-C14:0, periplasm) | ATP [cytosol] + H2O [cytosol] + Phosphatidylethanolamine (ditetradecanoyl, n-C14:0) [cytosol] => ADP [cytosol] + H+ [cytosol] + Phosphate [cytosol] + Phosphatidylethanolamine (ditetradecanoyl, n-C14:0) [periplasm] | several | - | WP_048866681.1 or WP_048868030.1 | -
Phosphatidylethanolamine transport via ABC system (n-C14:1, periplasm) | ATP [cytosol] + H2O [cytosol] + Phosphatidylethanolamine (ditetradec-7-enoyl, n-C14:1) [cytosol] => ADP [cytosol] + H+ [cytosol] + Phosphate [cytosol] + Phosphatidylethanolamine (ditetradec-7-enoyl, n-C14:1) [periplasm] | several | - | WP_048866681.1 or WP_048868030.1 | -
Phosphatidylethanolamine transport via ABC system (n-C16:0, periplasm) | ATP [cytosol] + H2O [cytosol] + Phosphatidylethanolamine (dihexadecanoyl, n-C16:0) [cytosol] => ADP [cytosol] + H+ [cytosol] + Phosphate [cytosol] + Phosphatidylethanolamine (dihexadecanoyl, n-C16:0) [periplasm] | several | - | WP_048866587.1 or WP_048866681.1 or WP_048868030.1 | -
Phosphatidylethanolamine transport via ABC system (n-C18:0, periplasm) | ATP [cytosol] + H2O [cytosol] + Phosphatidylethanolamine (dioctadecanoyl, n-C18:0) [cytosol] => ADP [cytosol] + H+ [cytosol] + Phosphate [cytosol] + Phosphatidylethanolamine (dioctadecanoyl, n-C18:0) [periplasm] | several | - | WP_048866587.1 or WP_048866681.1 or WP_048868030.1 | -
Phosphatidylethanolamine transport via ABC system (n-C18:1, periplasm) | ATP [cytosol] + H2O [cytosol] + Phosphatidylethanolamine (dioctadec-11-enoyl, n-C18:1) [cytosol] => ADP [cytosol] + H+ [cytosol] + Phosphate [cytosol] + Phosphatidylethanolamine (dioctadec-11-enoyl, n-C18:1) [periplasm] | several | - | WP_048866587.1 or WP_048866681.1 or WP_048868030.1 | -
Phosphatidylglycerol transport via ABC system (n-C12:0, periplasm) | ATP [cytosol] + H2O [cytosol] + Phosphatidylglycerol (didodecanoyl, n-C12:0) [cytosol] => ADP [cytosol] + H+ [cytosol] + Phosphate [cytosol] + Phosphatidylglycerol (didodecanoyl, n-C12:0) [periplasm] | several | - | WP_048866681.1 or WP_048868030.1 | -
Phosphatidylglycerol transport via ABC system (n-C14:0, periplasm) | ATP [cytosol] + H2O [cytosol] + Phosphatidylglycerol (ditetradecanoyl, n-C14:0) [cytosol] => ADP [cytosol] + H+ [cytosol] + Phosphate [cytosol] + Phosphatidylglycerol (ditetradecanoyl, n-C14:0) [periplasm] | several | - | WP_048866681.1 or WP_048868030.1 | -
Phosphatidylglycerol transport via ABC system (n-C14:1, periplasm) | ATP [cytosol] + H2O [cytosol] + Phosphatidylglycerol (ditetradec-7-enoyl, n-C14:1) [cytosol] => ADP [cytosol] + H+ [cytosol] + Phosphate [cytosol] + Phosphatidylglycerol (ditetradec-7-enoyl, n-C14:1) [periplasm] | several | - | WP_048866681.1 or WP_048868030.1 | -
Phosphatidylglycerol transport via ABC system (n-C16:0, periplasm) | ATP [cytosol] + H2O [cytosol] + Phosphatidylglycerol (dihexadecanoyl, n-C16:0) [cytosol] => ADP [cytosol] + H+ [cytosol] + Phosphate [cytosol] + Phosphatidylglycerol (dihexadecanoyl, n-C16:0) [periplasm] | several | - | WP_048866681.1 or WP_048868030.1 | -
Phosphatidylglycerol transport via ABC system (n-C16:1, periplasm) | ATP [cytosol] + H2O [cytosol] + Phosphatidylglycerol (dihexadec-9-enoyl, n-C16:1) [cytosol] => ADP [cytosol] + H+ [cytosol] + Phosphate [cytosol] + Phosphatidylglycerol (dihexadec-9-enoyl, n-C16:1) [periplasm] | several | - | WP_048866681.1 or WP_048868030.1 | -
Phosphatidylglycerol transport via ABC system (n-C18:0, periplasm) | ATP [cytosol] + H2O [cytosol] + Phosphatidylglycerol (dioctadecanoyl, n-C18:0) [cytosol] => ADP [cytosol] + H+ [cytosol] + Phosphate [cytosol] + Phosphatidylglycerol (dioctadecanoyl, n-C18:0) [periplasm] | several | - | WP_048866681.1 or WP_048868030.1 | -
Phosphatidylglycerol transport via ABC system (n-C18:1, periplasm) | ATP [cytosol] + H2O [cytosol] + Phosphatidylglycerol (dioctadec-11-enoyl, n-C18:1) [cytosol] => ADP [cytosol] + H+ [cytosol] + Phosphate [cytosol] + Phosphatidylglycerol (dioctadec-11-enoyl, n-C18:1) [periplasm] | several | - | WP_048866681.1 or WP_048868030.1 | -
Phosphatidylglycerophosphate transport via ABC system (n-C16:0, periplasm) | ATP [cytosol] + H2O [cytosol] + Phosphatidylglycerophosphate (dihexadecanoyl, n-C16:0) [cytosol] => ADP [cytosol] + H+ [cytosol] + Phosphate [cytosol] + Phosphatidylglycerophosphate (dihexadecanoyl, n-C16:0) [periplasm] | several | - | WP_048866587.1 or WP_048866681.1 or WP_048868030.1 | -
Phosphatidylglycerophosphate transport via ABC system (n-C16:1, periplasm) | ATP [cytosol] + H2O [cytosol] + Phosphatidylglycerophosphate (dihexadec-9-enoyl, n-C16:1) [cytosol] => ADP [cytosol] + H+ [cytosol] + Phosphate [cytosol] + Phosphatidylglycerophosphate (dihexadec-9-enoyl, n-C16:1) [periplasm] | several | - | WP_048866587.1 or WP_048866681.1 or WP_048868030.1 | -
Phosphatidylglycerophosphate transport via ABC system (n-C18:0, periplasm) | ATP [cytosol] + H2O [cytosol] + Phosphatidylglycerophosphate (dioctadecanoyl, n-C18:0) [cytosol] => ADP [cytosol] + H+ [cytosol] + Phosphate [cytosol] + Phosphatidylglycerophosphate (dioctadecanoyl, n-C18:0) [periplasm] | several | - | WP_048866587.1 or WP_048866681.1 or WP_048868030.1 | -
Phosphatidylglycerophosphate transport via ABC system (n-C18:1, periplasm) | ATP [cytosol] + H2O [cytosol] + Phosphatidylglycerophosphate (dioctadec-11-enoyl, n-C18:1) [cytosol] => ADP [cytosol] + H+ [cytosol] + Phosphate [cytosol] + Phosphatidylglycerophosphate (dioctadec-11-enoyl, n-C18:1) [periplasm] | several | - | WP_048866587.1 or WP_048866681.1 or WP_048868030.1 | -
Phosphate transport in via three Na+ symporter (periplasm) | 3 Sodium [periplasm] + Phosphate [periplasm] => 3 Sodium [cytosol] + Phosphate [cytosol] | several | - | WP_048866247.1 | -
H+/Propionate symporter (periplasm) | H+ [periplasm] + Propionate (n-C3:0) [periplasm] => H+ [cytosol] + Propionate (n-C3:0) [cytosol] | several | - | WP_048869460.1 | -
Na+/Propionate symporter (periplasm) | Sodium [periplasm] + Propionate (n-C3:0) [periplasm] => Sodium [cytosol] + Propionate (n-C3:0) [cytosol] | several | - | WP_048869460.1 | -
L-proline transport via ABC system (periplasm) | ATP [cytosol] + H2O [cytosol] + L-Proline [periplasm] => ADP [cytosol] + H+ [cytosol] + Phosphate [cytosol] + L-Proline [cytosol] | several | - | (WP_048866836.1 and WP_083553936.1) or (WP_048866590.1 and WP_048866591.1 and WP_048866592.1 and WP_048866593.1) or (WP_048867528.1 and WP_048869152.1 and WP_048870623.1 and WP_048871311.1 and WP_048871312.1) | -
Putrescine transport via ABC system (periplasm) | ATP [cytosol] + H2O [cytosol] + Putrescine [periplasm] => ADP [cytosol] + H+ [cytosol] + Phosphate [cytosol] + Putrescine [cytosol] | several | 3.6.3.31 | (WP_048866704.1 and WP_048868587.1 and WP_048871292.1 and WP_048871709.1) or (WP_048866704.1 and WP_048868587.1 and WP_048871709.1 and WP_083553898.1) | -
Putrescine transport in via proton symport | H+ [periplasm] + Putrescine [periplasm] => H+ [cytosol] + Putrescine [cytosol] | several | - | WP_048868883.1 | -
Pyruvate reversible transport via proton symport (periplasm) | H+ [periplasm] + Pyruvate [periplasm] <=> H+ [cytosol] + Pyruvate [cytosol] | several | - | WP_048869460.1 | -
Pyruvate transport via sodium symport | Sodium [periplasm] + Pyruvate [periplasm] => Sodium [cytosol] + Pyruvate [cytosol] | several | - | WP_048869460.1 | -
Salmochelin S4 transport via ABC system periplasm | ATP [cytosol] + H2O [cytosol] + Salmochelin-S4 [cytosol] => ADP [cytosol] + H+ [cytosol] + Phosphate [cytosol] + Salmochelin-S4 [periplasm] | several | - | WP_048871726.1 | -
Sulfoacetate transport via ABC system (periplasm) | ATP [cytosol] + H2O [cytosol] + Sulfoacetate [periplasm] => ADP [cytosol] + H+ [cytosol] + Phosphate [cytosol] + Sulfoacetate [cytosol] | several | - | - | -
Taurine transport via ABC system (periplasm) | ATP [cytosol] + H2O [cytosol] + Taurine [periplasm] => ADP [cytosol] + H+ [cytosol] + Phosphate [cytosol] + Taurine [cytosol] | several | 3.6.3.36 | WP_048869473.1 and WP_048869474.1 and WP_048869476.1 | -
Toluene transport via diffusion | Toluene [periplasm] <=> Toluene [cytosol] | several | - | - | -
L-tyrosine reversible transport via proton symport (periplasm) | H+ [periplasm] + L-Tyrosine [periplasm] <=> H+ [cytosol] + L-Tyrosine [cytosol] | several | - | WP_048866598.1 | -
UHBZ1t LPAREN pp RPAREN | H+ [periplasm] + 4-Hydroxybenzoate [periplasm] <=> 4-Hydroxybenzoate [cytosol] + H+ [cytosol] | several | - | - | -
L-valine transport via ABC system (periplasm) | ATP [cytosol] + H2O [cytosol] + L-Valine [periplasm] => ADP [cytosol] + H+ [cytosol] + Phosphate [cytosol] + L-Valine [cytosol] | several | - | WP_048866590.1 and WP_048866591.1 and WP_048866592.1 and WP_048866593.1 | -
Zinc transport out via antiport (periplasm) | Zinc [cytosol] + H+ [periplasm] + Potassium [periplasm] => H+ [cytosol] + Potassium [cytosol] + Zinc [periplasm] | several | - | WP_048869099.1 and WP_048870258.1 and WP_083554190.1 and WP_083554230.1 | -
L-arginine transport via ABC system (periplasm) | ATP [cytosol] + H2O [cytosol] + L-Arginine [periplasm] => ADP [cytosol] + L-Arginine [cytosol] + H+ [cytosol] + Phosphate [cytosol] | several | 3.6.3.21 | (WP_048866600.1 and WP_048866602.1) or (WP_048866590.1 and WP_048866591.1 and WP_048866592.1 and WP_048866593.1) | -
L-arginine transport out via proton antiport (cytoplasm to periplasm) | L-Arginine [cytosol] + H+ [periplasm] => H+ [cytosol] + L-Arginine [periplasm] | several | - | - | -
Arsenate reversible transport via symport (periplasm) | H+ [periplasm] + Arsenate [periplasm] <=> Arsenate [cytosol] + H+ [cytosol] | several | - | - | -
Arsenate transporter via sodium antiport (periplasm) | Arsenate [cytosol] + Sodium [periplasm] => Sodium [cytosol] + Arsenate [periplasm] | several | - | WP_048872284.1 | -
Iron (II) transport via ABC system (GTP) (periplasm) | GTP [cytosol] + H2O [cytosol] + Fe2+ [periplasm] => Fe2+ [cytosol] + GDP [cytosol] + H+ [cytosol] + Phosphate [cytosol] | several | - | WP_083554091.1 | -
Iron(II) transport out via antiport (periplasm) | Fe2+ [cytosol] + H+ [periplasm] + Potassium [periplasm] => H+ [cytosol] + Potassium [cytosol] + Fe2+ [periplasm] | several | - | WP_048869099.1 and WP_048870258.1 and WP_083554190.1 and WP_083554230.1 | -
Indole transport via proton symport, irreversible (periplasm) | H+ [cytosol] + Indole [cytosol] => H+ [periplasm] + Indole [periplasm] | several | - | WP_048869291.1 or WP_048871714.1 or (WP_048869290.1 and WP_048871812.1) or (WP_048869290.1 and WP_063772982.1) | -
Indole transport via proton symport, reversible (periplasm) | H+ [periplasm] + Indole [periplasm] <=> H+ [cytosol] + Indole [cytosol] | several | - | - | -
L-lysine transport via ABC system (periplasm) | ATP [cytosol] + H2O [cytosol] + L-Lysine [periplasm] => ADP [cytosol] + H+ [cytosol] + L-Lysine [cytosol] + Phosphate [cytosol] | several | 3.6.3.21 | WP_048866600.1 and WP_048866602.1 | -
L-lysine transport out via proton antiport (cytoplasm to periplasm) | L-Lysine [cytosol] + H+ [periplasm] => H+ [cytosol] + L-Lysine [periplasm] | several | - | WP_048868435.1 | -

Subsystem: Transport, Inner Membrane